Organism: Gulosibacter chungangensis. Proteins placed by automatic annotation (unreviewed entries).

Sub-pathway: chorismate from D-erythrose 4-phosphate and phosphoenolpyruvate
Step 1 of 7: 3-deoxy-7-phosphoheptulonate synthase (EC 2.5.1.54). Genes: F8O05_03990 (A0A7J5BCV1)
  D-erythrose 4-phosphate + phosphoenolpyruvate + H2O = 7-phospho-2-dehydro-3-deoxy-D-arabino-heptonate + phosphate [RHEA:14717]
Step 2 of 7: 3-dehydroquinate synthase (EC 4.2.3.4). Genes: aroB (F8O05_04585, A0A7J5BD40)
  7-phospho-2-dehydro-3-deoxy-D-arabino-heptonate = 3-dehydroquinate + phosphate [RHEA:21968]
Step 3 of 7: 3-dehydroquinate dehydratase (EC 4.2.1.10). Genes: aroQ (F8O05_06480, A0A7J5BC20)
  3-dehydroquinate = 3-dehydroshikimate + H2O [RHEA:21096]
Step 5 of 7: shikimate kinase (EC 2.7.1.71). Genes: aroK (F8O05_04580, A0A7J5BCX7)
  shikimate + ATP = 3-phosphoshikimate + ADP + H(+) [RHEA:13121]
Step 6 of 7: 3-phosphoshikimate 1-carboxyvinyltransferase (EC 2.5.1.19). Genes: aroA (F8O05_06610, A0A7J5BBN4)
  3-phosphoshikimate + phosphoenolpyruvate = 5-O-(1-carboxyvinyl)-3-phosphoshikimate + phosphate [RHEA:21256]
Step 7 of 7: chorismate synthase (EC 4.2.3.5). Genes: aroC (F8O05_04575, A0A7J5BCX5)
  5-O-(1-carboxyvinyl)-3-phosphoshikimate = chorismate + phosphate [RHEA:21020]

Pathway: chorismate biosynthesis (metabolic intermediate biosynthesis) in Gulosibacter chungangensis.
